L-glutamine degradation I

Organism: Streptococcus thermophilus CBC-S77
Source: Streptococcus_thermophilus_CBC_S77_PGDB PathoLogic 1.0 (computationally predicted pathway/genome database)

Identifier: GLUTAMINDEG-PWY
Pathway class: L-glutamine Degradation
Evidence: computational

Reactions in order:
1. L-glutamine + H2O => L-glutamate + ammonia + H+ (EC 3.5.1.38, 3.5.1.2; GLUTAMIN-RXN)
   enzyme: Glutaminase-asparaginase, encoded by ansB (NDNNOAAD_00430)

Genes (1): ansB
